Pathway: Teichoic acid biosynthesis - Candidatus Mycobacterium wuenschmannii
KEGG pathway mwu00552
Organism: Candidatus Mycobacterium wuenschmannii (Prokaryotes > Bacteria > Actinomycetota > Mycobacterium)
Genes are placed on KEGG's reference pathway by orthology. The organism may not use every step.
Class: Metabolism > Glycan biosynthesis and metabolism

Teichoic acids (TAs) are a class of cell surface glycopolymers found in the cell wall of Gram-positive bacteria. They are anionic polymers consisting of glycerol phosphate (GroP) or ribitol phosphate (RboP) repeat units linked by phosphodiester bonds. There are two types of teichoic acids: wall teichoic acid (WTA), which is attached to peptidoglycan by a disaccharide linkage unit, and lipoteichoic acid (LTA), which is attached to the plasma membrane by the Glc-DAG anchor. The repat units of both WTA and LTA may further be modified by glycosyl residues and/or D-alanine esters, generating structural variations.

## Reactions
di-trans,poly-cis-Undecaprenyl diphosphate => di-trans,poly-cis-Undecaprenyl phosphate. di-trans,poly-cis-Undecaprenyl diphosphate + H2O <=> di-trans,poly-cis-Undecaprenyl phosphate + Orthophosphate (R05627, EC 3.6.1.27). Catalysed by undecaprenyl-diphosphatase: PT015_06815.
UDP-N-acetyl-D-glucosamine + di-trans,poly-cis-Undecaprenyl phosphate => N-Acetyl-alpha-D-glucosaminyl-diphospho-ditrans,octacis-undecaprenol. UDP-N-acetyl-D-glucosamine + di-trans,poly-cis-Undecaprenyl phosphate <=> N-Acetyl-alpha-D-glucosaminyl-diphospho-ditrans,octacis-undecaprenol + UMP (R12859, EC 2.7.8.33). Catalysed by UDP-GlcNAc:undecaprenyl-phosphate/decaprenyl-phosphate GlcNAc-1-phosphate transferase: PT015_10300.
